# Pard3
Organism: Rattus norvegicus (translated from human by orthology)
Identifier: Q9Z340
Protein name: Partitioning defective 3 homolog

Regulation collected from pathway and interaction resources:
1. Prkci (Protein kinase C iota type) activates Pard3 [HINT, HPRD, IntAct, KEGG, PhosphoPoint, PhosphoSite, SPIKE, Wang, iPTMnet; PMID 12459187, 14676191, 27554858, 17145710]
2. Prkcz (Protein kinase C zeta type) activates Pard3 [SIGNOR, TCRcuration, Wang, iPTMnet; PMID 12390250, 17353362, 23109003, 24152735]
3. A0A8I6APZ5 activates Pard3 [HPRD, KEGG, SPIKE, Wang; PMID 12515806, 16189514]
4. Cdc42 activates Pard3 [HPRD, SPIKE, Wang; PMID 10934474, 16189514]
5. Limk2 (LIM domain kinase 2) acts on Pard3 [HPRD, PhosphoPoint, SPIKE; PMID 16505165, 17053785]
6. Mark2 activates Pard3 [HPRD, PhosphoSite, SIGNOR, iPTMnet, phosphoELM; PMID 14653998, 22883624]
7. A0A8I5ZXM5 activates Pard3 [PhosphoSite, SIGNOR, dbPTM, iPTMnet; PMID 19812038]
8. Lrrc4 (Leucine-rich repeat-containing protein 4) acts on Pard3 [Cellinker; PMID 25948265]
9. Nectin1 activates Pard3 [HPRD, Wang; PMID 12515806]
10. Ppp1ca (Serine/threonine-protein phosphatase PP1-alpha catalytic subunit) acts on Pard3 [DEPOD; PMID 18641122]
11. Prkcg (Protein kinase C gamma type) acts on Pard3 [HPRD, PhosphoPoint; PMID 14676191]
12. Stk11 (Serine/threonine-protein kinase STK11) acts on Pard3 [HPRD, PhosphoPoint, SPIKE; PMID 14676191]
13. Signalling regulators without a cited paper, each activates Pard3: A0A0G2K9X6 [KEGG]; A0A0G2KA71, Nectin4 [Wang]; A6HND0, A6I5Q9, A6IF24, A6IF30, Ctsg, LOC102554637, Plg, Prss1, Prss2, Try10, Try5 [CellChatDB, Wang]
14. Signalling regulators without a cited paper, each acts on Pard3: A0A8J8XNH3 [iPTMnet]; Aurkb [PhosphoSite, iPTMnet]
15. Foxp3 regulates transcription of Pard3 [HTRIdb; PMID 20554955]
16. Phosphorylation at Ser144 by Mark2 [PhosphoSite]; Mark2 [HPRD, PhosphoSite, phosphoELM]
17. Phosphorylation at Ser827 by Prkcz [PhosphoSite, SIGNOR; PMID 12390250]; Prkci [PhosphoSite]
18. Phosphorylation at Thr833 by Rock1 [PhosphoSite]; Rock1 [PhosphoSite]
19. Phosphorylation at Ser852 by Mark2 [PhosphoSite]
20. Phosphorylation at Ser873 by Prkcz [SIGNOR; PMID 12390250]; Mark2 [SIGNOR; PMID 22883624]; Mark2 [HPRD, PhosphoSite, SIGNOR, phosphoELM; PMID 22883624]; Prkci [PhosphoSite]
21. Phosphorylation at Ser962 by A0A8I5ZXM5 [PhosphoSite, SIGNOR, dbPTM; PMID 19812038]; Aurka [SIGNOR; PMID 19812038]; Aurkb [PhosphoSite]
22. Phosphorylation at Ser1116 by Mapk1 [PhosphoSite]
23. Binding partners, no direction known: A0A0G2K0I6 [DOMINO, InnateDB, SPIKE; PMID 17057644]; A0A0G2K2B8 [HINT, HPRD, IntAct, SPIKE; PMID 14676191, 33961781, 35271311, 36931259, 17145710]; Ctnnb1 [Lit-BM-17, SPIKE; PMID 17057644, 25241761]; Ncor2 [Cui2007, Wang]; Pard6a [HINT, HPRD, IntAct, KEGG, Lit-BM-17, SPIKE; PMID 11257119, 14676191, 17057644, 26496610, 12459187, 22883624, 16189514]; Pard6b [HINT, HPRD, InnateDB, IntAct, SPIKE; PMID 14676191, 26496610, 33961781, 12459187, 12725730, 15782111, 17145710]; Plcb3 [DOMINO, HPRD, SPIKE; PMID 15782111]; Pnma1 [HPRD, SPIKE; PMID 14676191, 17145710]; Smad2 [Cui2007, HPRD, NetPath, SPIKE, Wang; PMID 12650946]; Smad3 [Cui2007, HPRD, NetPath, SPIKE, Wang; PMID 12650946]; Smad4 [Cui2007, HPRD, NetPath, SPIKE, Wang; PMID 12650946]; Smad7 [Cui2007, HPRD, NetPath, SPIKE, Wang; PMID 12650946]; Tiam2 [HPRD, Wang; PMID 15723051]; Ywhab [DOMINO, HINT, HPRD, IntAct, SPIKE; PMID 15324660, 17353931, 24255178, 33961781, 35271311, 36931259, 14676191, 17145710]; Ywhag [HINT, HPRD, IntAct, SPIKE; PMID 17353931, 33961781, 35271311, 36931259, 15324660, 17145710]; Ywhaz [HINT, HPRD, IntAct, SPIKE; PMID 14676191, 15161933, 33961781, 35271311, 36931259, 17145710]